Histidine metabolism in Citrobacter koseri ATCC BAA 895
Subsystem of AGORA2 Citrobacter koseri ATCC BAA 895, a genome-scale metabolic model of Citrobacter koseri ATCC BAA 895, version 2.01. It holds 16 reactions and 13 genes.

reaction | equation | compartment | EC | gene rule | PMID
ATPPRT: ATP phosphoribosyltransferase | ATP + 5-Phospho-alpha-D-ribose 1-diphosphate => Diphosphate + 1-(5-Phosphoribosyl)-ATP | cytosol | 2.4.2.17 | 290338.8.653_1.peg | -
PRATPP: phosphoribosyl-ATP pyrophosphatase | H2O + 1-(5-Phosphoribosyl)-ATP => H+ + Diphosphate + 1-(5-Phosphoribosyl)-AMP | cytosol | 3.6.1.31 | 290338.8.646_5_4.peg | -
PRAMPC: phosphoribosyl-AMP cyclohydrolase | H2O + 1-(5-Phosphoribosyl)-AMP => 1-(5-Phosphoribosyl)-5-[(5-phosphoribosylamino)methylideneamino]imidazole-4-carboxamide | cytosol | 3.5.4.19 | 290338.8.646_5_4.peg | -
PRMICI: 1-(5-phosphoribosyl)-5-[(5-phosphoribosylamino)methylideneamino)imidazole-4-carboxamide isomerase | 1-(5-Phosphoribosyl)-5-[(5-phosphoribosylamino)methylideneamino]imidazole-4-carboxamide <=> 5-[(5-phospho-1-deoxyribulos-1-ylamino)methylideneamino]-1-(5-phosphoribosyl)imidazole-4-carboxamide | cytosol | 5.3.1.16 | 290338.8.648_6.peg | -
IG3PS: Imidazole-glycerol-3-phosphate synthase | L-glutamine + 5-[(5-phospho-1-deoxyribulos-1-ylamino)methylideneamino]-1-(5-phosphoribosyl)imidazole-4-carboxamide => 5-Amino-1-(5-Phospho-D-ribosyl)imidazole-4-carboxamide + D-erythro-1-(Imidazol-4-yl)glycerol 3-phosphate + L-glutamate + H+ | cytosol | 2.4.2.- | 290338.8.649_7.peg | -
IGPDH: imidazoleglycerol-phosphate dehydratase | D-erythro-1-(Imidazol-4-yl)glycerol 3-phosphate => H2O + 3-(Imidazol-4-yl)-2-oxopropyl phosphate | cytosol | 4.2.1.19 | 290338.8.650_11_8.peg | -
HSTPTr: Histidinol-phosphate aminotransferase (EC 2.6.1.9) | 2-Oxoglutarate + L-Histidinol phosphate <=> L-glutamate + 3-(Imidazol-4-yl)-2-oxopropyl phosphate | cytosol | 2.6.1.9 | 290338.8.651_9.peg | -
HISTP: histidinol-phosphatase | H2O + L-Histidinol phosphate => L-Histidinol + phosphate | cytosol | 3.1.3.15 | 290338.8.650_11_8.peg | -
HISTD: histidinol dehydrogenase | H2O + L-Histidinol + 2 NAD+ => 3 H+ + L-histidine + 2 NADH | cytosol | 1.1.1.23 | 290338.8.652_15.peg | -
HISD: Histidase | L-histidine => Ammonium + Urocanate | cytosol | 4.3.1.3 | 6666666.58943.peg.2526 or 6666666.58943.peg.2027 | -
URCN: Urocanase | H2O + Urocanate => 4-Imidazolone-5-propanoate | cytosol | 4.2.1.49 | 6666666.58943.peg.2028 | -
IZPN: Imidazolonepropionase | 4-Imidazolone-5-propanoate + H2O => N-Formimidoyl-L-glutamate + H+ | cytosol | 3.5.2.7 | 6666666.58943.peg.2031 | -
FGLU: formimidoylglutamase | N-Formimidoyl-L-glutamate + H2O + H+ => Formamide + L-glutamate | cytosol | 3.5.3.8 | 6666666.58943.peg.2030 | -
GluForTx: Glutamate Formimidoyltransferase | N-Formimidoyl-L-glutamate + H+ + 5,6,7,8-Tetrahydrofolate => 5-Formiminotetrahydrofolate + L-glutamate | cytosol | 2.1.2.5, 4.3.1.4 | - | -
HISTDOX: L-histidinol:NAD+ oxidoreductase | L-Histidinol + NAD+ <=> H+ + L-Histidinal + NADH | cytosol | - | 6666666.58943.peg.669 | -
HISTLOX: L-histidinal:NAD+ oxidoreductase | H2O + L-Histidinal + NAD+ => 2 H+ + L-histidine + NADH | cytosol | - | 6666666.58943.peg.669 | -